L-threonine biosynthesis in Massarina eburnea CBS 473.64

Class: Amino-acid biosynthesis. Proteins placed by automatic annotation (unreviewed entries).

Sub-pathway: L-threonine from L-aspartate
Step 2 of 5: aspartate-semialdehyde dehydrogenase (EC 1.2.1.11). Genes: P280DRAFT_488484 (A0A6A6SAM1)
  L-aspartate 4-semialdehyde + phosphate + NADP(+) = 4-phospho-L-aspartate + NADPH + H(+) [RHEA:24284]
Step 3 of 5: homoserine dehydrogenase (EC 1.1.1.3). Genes: P280DRAFT_444255 (A0A6A6SCW0)
  L-homoserine + NADP(+) = L-aspartate 4-semialdehyde + NADPH + H(+) [RHEA:15761]
Step 4 of 5: homoserine kinase (EC 2.7.1.39). Genes: P280DRAFT_391394 (A0A6A6SCE0)
  L-homoserine + ATP = O-phospho-L-homoserine + ADP + H(+) [RHEA:13985]
Step 5 of 5: threonine synthase (EC 4.2.3.1). Genes: P280DRAFT_482486 (A0A6A6RR34)
  O-phospho-L-homoserine + H2O = L-threonine + phosphate [RHEA:10840]
